Target: Hemk1
Organism: Mus musculus (translated from human by orthology)
Identifier: Q921L7
Protein name: MTRF1L release factor glutamine methyltransferase

Regulation collected from pathway and interaction resources:
1. Foxp3 (Forkhead box protein P3) regulates transcription of Hemk1 [HTRIdb; PMID 20554955]